Organism: Daucus carota
Source: MapMan bin assignment (PLAZA 5.0)

Genes assigned to this bin (9):
DCAR_005165, DCAR_008773, DCAR_012749, DCAR_017224, DCAR_019509, DCAR_019605, DCAR_021029, DCAR_025190, DCAR_028882

MapMan bin: RNA biosynthesis > transcriptional regulation > transcription factor (BZR)
Identifier: 15.5.37
Parent bin: RNA biosynthesis > transcriptional regulation
